# Porphyrin metabolism - Segatella baroniae
KEGG pathway sbao00860
Organism: Segatella baroniae (Prokaryotes > Bacteria > Bacteroidota > Segatella)
Projected from a reference pathway through KEGG orthologs, so not all of it need apply to this organism.
Only part of this genome's gene assignments is listed here.
Class: Metabolism > Metabolism of cofactors and vitamins

Heme biosynthesis, plants and bacteria, glutamate => heme (module M00121, partly present)
(1) L-Glutamate => L-Glutamyl-tRNA(Glu). tRNA(Glu) + L-Glutamate + ATP <=> L-Glutamyl-tRNA(Glu) + Diphosphate + AMP (R05578, EC 6.1.1.17). Catalysed by glutamyl-tRNA synthetase: gltX (L6469_08150).
(2) L-Glutamyl-tRNA(Glu) => (S)-4-Amino-5-oxopentanoate. L-Glutamyl-tRNA(Glu) + NADPH + H+ <=> (S)-4-Amino-5-oxopentanoate + tRNA(Glu) + NADP+ (R04109, EC 1.2.1.70). Catalysed by glutamyl-tRNA reductase: hemA (L6469_14330).
(3) (S)-4-Amino-5-oxopentanoate => 5-Aminolevulinate. 5-Aminolevulinate <=> (S)-4-Amino-5-oxopentanoate (R02272, EC 5.4.3.8). Catalysed by glutamate-1-semialdehyde 2,1-aminomutase: hemL (L6469_14350).
(4) 5-Aminolevulinate => Porphobilinogen. 2 5-Aminolevulinate <=> Porphobilinogen + 2 H2O (R00036, EC 4.2.1.24). Catalysed by porphobilinogen synthase: hemB (L6469_14345).
(5) Porphobilinogen => Hydroxymethylbilane. 4 Porphobilinogen + H2O <=> Hydroxymethylbilane + 4 Ammonia (R00084, EC 2.5.1.61). Catalysed by hydroxymethylbilane synthase: hemC (L6469_14335).
(6) Hydroxymethylbilane => Uroporphyrinogen III. Reaction R03165.
(7) Uroporphyrinogen III => Coproporphyrinogen III. Uroporphyrinogen III <=> Coproporphyrinogen III + 4 CO2 (R03197, EC 4.1.1.37). Catalysed by uroporphyrinogen decarboxylase: hemE (L6469_14325).
(8) Coproporphyrinogen III => Protoporphyrinogen IX. Coproporphyrinogen III + 2 S-Adenosyl-L-methionine <=> Protoporphyrinogen IX + 2 CO2 + 2 L-Methionine + 2 5'-Deoxyadenosine (R06895, EC 1.3.98.3). Catalysed by oxygen-independent coproporphyrinogen III oxidase: hemN (L6469_10605).
(9) Protoporphyrinogen IX => Protoporphyrin. Protoporphyrinogen IX + 3 Oxygen <=> Protoporphyrin + 3 Hydrogen peroxide (R03222, EC 1.3.3.4). Catalysed by protoporphyrinogen/coproporphyrinogen III oxidase: hemG (L6469_10610).
(10) Protoporphyrin => Heme. Reaction R00310.

Siroheme biosynthesis, glutamyl-tRNA => siroheme (module M00846, partly present)
(1) L-Glutamyl-tRNA(Glu) => (S)-4-Amino-5-oxopentanoate. Reaction R04109 (hemA), as in step 2 of module M00121.
(2) (S)-4-Amino-5-oxopentanoate => 5-Aminolevulinate. Reaction R02272 (hemL), as in step 3 of module M00121.
(3) 5-Aminolevulinate => Porphobilinogen. Reaction R00036 (hemB), as in step 4 of module M00121.
(4) Porphobilinogen => Hydroxymethylbilane. Reaction R00084 (hemC), as in step 5 of module M00121.
(5) Hydroxymethylbilane => Uroporphyrinogen III. Reaction R03165.
(6) Uroporphyrinogen III => Precorrin 2. 2 S-Adenosyl-L-methionine + Uroporphyrinogen III <=> 2 S-Adenosyl-L-homocysteine + Precorrin 2 (R03194, EC 2.1.1.107). Catalysed by uroporphyrin-III C-methyltransferase / precorrin-2 dehydrogenase / sirohydrochlorin ferrochelatase: cobA (L6469_11770).
(7) Precorrin 2 => Sirohydrochlorin. Precorrin 2 + NAD+ <=> Sirohydrochlorin + NADH + H+ (R03947, EC 1.3.1.76). Catalysed by uroporphyrin-III C-methyltransferase / precorrin-2 dehydrogenase / sirohydrochlorin ferrochelatase: cobA.
(8) Sirohydrochlorin => Siroheme. Siroheme + 2 H+ <=> Fe2+ + Sirohydrochlorin (R02864, EC 4.99.1.4). Catalysed by uroporphyrin-III C-methyltransferase / precorrin-2 dehydrogenase / sirohydrochlorin ferrochelatase: cobA.

Further reactions
* Adenosyl cobyrinate hexaamide => Adenosyl cobinamide. ATP + Adenosyl cobyrinate hexaamide + (R)-1-Aminopropan-2-ol <=> ADP + Orthophosphate + Adenosyl cobinamide (R07302, EC 6.3.1.10). Catalysed by adenosylcobinamide-phosphate synthase: cbiB (L6469_03305).
* Adenosyl cobinamide => Adenosyl cobinamide phosphate. Adenosyl cobinamide + ATP <=> Adenosyl cobinamide phosphate + ADP (R05221, EC 2.7.1.156). Catalysed by adenosylcobinamide kinase / adenosylcobinamide-phosphate guanylyltransferase: cobU (L6469_05295).
* Adenosyl cobinamide => Adenosyl cobinamide phosphate. Adenosyl cobinamide + GTP <=> Adenosyl cobinamide phosphate + GDP (R06558, EC 2.7.1.156). Catalysed by adenosylcobinamide kinase / adenosylcobinamide-phosphate guanylyltransferase: cobU.
* Adenosyl cobyrinate hexaamide => Adenosyl cobinamide phosphate. Adenosyl cobyrinate hexaamide + D-1-Aminopropan-2-ol O-phosphate + ATP <=> Adenosyl cobinamide phosphate + ADP + Orthophosphate (R06529, EC 6.3.1.10). Catalysed by adenosylcobinamide-phosphate synthase: cbiB.
* Adenosyl cobinamide phosphate => Adenosine-GDP-cobinamide. Adenosyl cobinamide phosphate + GTP <=> Adenosine-GDP-cobinamide + Diphosphate (R05222, EC 2.7.7.62). Catalysed by adenosylcobinamide kinase / adenosylcobinamide-phosphate guanylyltransferase: cobU.
* Adenosine-GDP-cobinamide + alpha-Ribazole => Cobamide coenzyme. Cobamide coenzyme + GMP <=> Adenosine-GDP-cobinamide + alpha-Ribazole (R05223, EC 2.7.8.26). Catalysed by adenosylcobinamide-GDP ribazoletransferase: cobS (L6469_05305).
* Coproporphyrinogen III => Coproporphyrin III. Coproporphyrinogen III + 3 Oxygen <=> Coproporphyrin III + 3 Hydrogen peroxide (R04178, EC 1.3.3.15). Catalysed by protoporphyrinogen/coproporphyrinogen III oxidase: hemG.
* Uroporphyrinogen I => Coproporphyrinogen I. Uroporphyrinogen I <=> Coproporphyrinogen I + 4 CO2 (R04972, EC 4.1.1.37). Catalysed by uroporphyrinogen decarboxylase: hemE.
